Pathway: Autophagy - other - Ictidomys tridecemlineatus (thirteen-lined ground squirrel)
KEGG pathway iti04136
Organism: Ictidomys tridecemlineatus (thirteen-lined ground squirrel) (Eukaryotes > Animals > Mammals > Rodents)
Derived from the reference map by orthology, which does not show that the pathway is active here.
Class: Cellular Processes > Transport and catabolism

Interactions and regulation (reference wiring, genes placed by orthology):
- Key: -> activation, -| inhibition, => induced expression, =| repressed expression, --- binding, -+- dissociation, ..> indirect effect, -/- lost interaction, ... state change.
- Rptor --- Mtor
- Mtor --- Mlst8
- the complex of Rptor + Mtor + Mlst8 -| the complex of Ulk2 + Atg13 + Atg101 (phosphorylation)
- the complex of Rptor + Mtor + Mlst8 -> Igbp1
- Igbp1 -> Ppp2cb/Ppp2ca
- Ppp2cb/Ppp2ca -| the complex of Ulk2 + Atg13 + Atg101 (dephosphorylation)
- Ulk2 -> Atg13
- Atg13 --- Atg101
- Pik3c3 -> 1-Phosphatidyl-D-myo-inositol (phosphorylation)
- Atg10 -> Atg12/101976670 [ATG12]
- Atg5 --- Atg12/101976670 [ATG12]
- Atg16l1 --- the complex of Atg12/101976670 [ATG12] + Atg5
- the complex of Atg16l1 + Atg12/101976670 [ATG12] + Atg5 -> Gabarapl2/Gabarap/Gabarapl1 (indirect effect)
- the complex of Atg16l1 + Atg12/101976670 [ATG12] + Atg5 -> Atg3
- Atg3 -> Gabarapl2/Gabarap/Gabarapl1
- Atg4a group (Atg4a, Atg4c, Atg4d, Atg4b) -> Gabarapl2/Gabarap/Gabarapl1
- Atg4a group -| the complex of Gabarapl2/Gabarap/Gabarapl1 + Phosphatidylethanolamine
- Atg7 -> Atg12/101976670 [ATG12]; Gabarapl2/Gabarap/Gabarapl1

Genes:
- Pik3c3 (101977547): phosphatidylinositol 3-kinase catalytic subunit type 3 [K00914; EC 2.7.1.137]
- Ppp2cb (101958546): LOW QUALITY PROTEIN: serine/threonine-protein phosphatase 2A catalytic subunit beta isoform [K04382; EC 3.1.3.16]
- Ppp2ca (101966934): serine/threonine-protein phosphatase 2A catalytic subunit alpha isoform [K04382; EC 3.1.3.16]
- Mtor (101978245): serine/threonine-protein kinase mTOR [K07203; EC 2.7.11.1]
- Rptor (101955606): regulatory-associated protein of mTOR isoform X1 [K07204]
- Mlst8 (101965489): target of rapamycin complex subunit LST8 isoform X3 [K08266]
- Ulk2 (101962644): serine/threonine-protein kinase ULK2 isoform X2 [K08269; EC 2.7.11.1]
- Atg13 (101955600): autophagy-related protein 13 [K08331]
- Pik3r4 (101964109): (RefSeq) phosphoinositide 3-kinase regulatory subunit 4 [K08333; EC 2.7.11.1]
- Becn2 (101959339): beclin [K08334]
- Becn1 (101972648): beclin [K08334]
- Atg12 (101976504): ubiquitin-like protein ATG12 isoform X1 [K08336]
- 101976670: ubiquitin-like protein ATG12 [K08336]
- Atg7 (101977941): ubiquitin-like modifier-activating enzyme ATG7 [K08337]
- Atg5 (101977929): autophagy-related protein 5 [K08339]
- Gabarapl2 (101966083): gamma-aminobutyric acid receptor-associated protein-like 2 isoform X1 [K08341]
- Gabarap (101969316): GABA(A) receptor-associated protein [K08341]
- Gabarapl1 (101976524): gamma-aminobutyric acid receptor-associated protein-like 1 [K08341]
- Atg4a (101960569): cysteine protease ATG4 [K08342; EC 3.4.22.-]
- Atg4c (101964608): cysteine protease ATG4 [K08342; EC 3.4.22.-]
- Atg4d (101965665): cysteine protease ATG4 [K08342; EC 3.4.22.-]
- Atg4b (101974434): cysteine protease ATG4 [K08342; EC 3.4.22.-]
- Atg3 (101965832): ubiquitin-like-conjugating enzyme ATG3 [K08343]
- Igbp1 (101967147): immunoglobulin-binding protein 1 [K17606]
- Atg10 (101957275): ubiquitin-like-conjugating enzyme ATG10 [K17888]
- Atg16l1 (101976051): autophagy-related protein 16-1 [K17890]
- Atg2b (101967312): autophagy-related protein 2 [K17906]
- Atg2a (101977860): autophagy-related protein 2 [K17906]
- Atg9a (101968929): autophagy-related protein 9 [K17907]
- Atg9b (101977001): autophagy-related protein 9 [K17907]
- Wipi2 (101959580): autophagy-related protein 18 [K17908]
- Wipi1 (101959822): autophagy-related protein 18 [K17908]
- Atg101 (101966895): autophagy-related protein 101 [K19730]
